Organism: Oryza alta
Source: MapMan bin assignment (PLAZA 5.0)

Genes assigned to this bin (2):
- GWHGAZTO035919
- GWHGAZTO084858

MapMan bin: Amino acid metabolism > degradation > proline > delta-1-pyrroline-5-carboxylate dehydrogenase
Identifier: 4.2.3.2
Parent bin: Amino acid metabolism > degradation > proline
